TRNA-queuosine biosynthesis in Pseudoxanthomonas wuyuanensis

Class: tRNA modification. Proteins placed by automatic annotation (unreviewed entries).

Member: preQ1 synthase (EC 1.7.1.13). Genes: queF (SAMN06296416_10723, A0A286D9P2)
  7-aminomethyl-7-carbaguanine + 2 NADP(+) = 7-cyano-7-carbaguanine + 2 NADPH + 3 H(+) [RHEA:13409]
Member: tRNA-guanosine(34) preQ1 transglycosylase (EC 2.4.2.29). Genes: tgt (SAMN06296416_10463, A0A286D717)
  7-aminomethyl-7-carbaguanine + guanosine(34) in tRNA = 7-aminomethyl-7-carbaguanosine(34) in tRNA + guanine [RHEA:24104]
Member: S-adenosylmethionine:tRNA ribosyltransferase-isomerase (EC 2.4.99.17). Genes: queA (SAMN06296416_10468, A0A286D768)
  7-aminomethyl-7-carbaguanosine(34) in tRNA + S-adenosyl-L-methionine = epoxyqueuosine(34) in tRNA + adenine + L-methionine + 2 H(+) [RHEA:32155]
Member: epoxyqueuosine reductase (EC 1.17.99.6). Genes: queG (SAMN06296416_106191, A0A286D9A6)
  epoxyqueuosine(34) in tRNA + AH2 = queuosine(34) in tRNA + A + H2O [RHEA:32159]
